A KEGG organism pathway
Organism: Conchiformibius kuhniae (Prokaryotes > Bacteria > Betaproteobacteria > Conchiformibius)
The steps and any description are KEGG's general ones. This genome's genes are matched to them by orthology.

[Genes]
LVJ77_01840: 3'-5' exonuclease [K02342; EC 2.7.7.7]
LVJ77_07745: 3'-5' exonuclease [K02342; EC 2.7.7.7]
dnaQ (LVJ77_08910): DNA polymerase III subunit epsilon [K02342; EC 2.7.7.7]
holB (LVJ77_01920): DNA polymerase III subunit delta' [K02341; EC 2.7.7.7]
holA (LVJ77_01390): DNA polymerase III subunit delta [K02340; EC 2.7.7.7]
dnaB (LVJ77_02655): replicative DNA helicase [K02314; EC 5.6.2.3]
LVJ77_01140: single-stranded DNA-binding protein [K03111]
rnhB (LVJ77_09350): ribonuclease HII [K03470; EC 3.1.26.4]

The pathway described above: DNA replication - Conchiformibius kuhniae
KEGG pathway ckh03030
Class: Genetic Information Processing > Replication and repair
